# Protein biosynthesis > ribosome biogenesis > large ribosomal subunit (LSU) > LSU proteome > component RPL7

Organism: Pisum sativum
Source: MapMan bin assignment (PLAZA 5.0)

Genes assigned to this bin (3):
- Psat7g261040
- Psat6g002520
- Psat1g143040

Identifier: 17.1.2.1.5
Parent bin: Protein biosynthesis > ribosome biogenesis > large ribosomal subunit (LSU) > LSU proteome
